Pentose phosphate pathway in Oryza nivara

Class: Carbohydrate degradation. Proteins placed by automatic annotation (unreviewed entries).

Sub-pathway: D-ribose 5-phosphate from D-ribulose 5-phosphate (non-oxidative stage)
Step 1 of 1: ribose-5-phosphate isomerase (EC 5.3.1.6). Genes: ONIVA04G05350 (A0A0E0GYV2), ONIVA07G03640 (A0A0E0HXB4), ONIVA10G12750 (A0A0E0ITB2)
  aldehydo-D-ribose 5-phosphate = D-ribulose 5-phosphate [RHEA:14657]

Sub-pathway: D-glyceraldehyde 3-phosphate and beta-D-fructose 6-phosphate from D-ribose 5-phosphate and D-xylulose 5-phosphate (non-oxidative stage)
Step 2 of 3: transaldolase (EC 2.2.1.2). Genes: ONIVA01G48540 (A0A0E0FY83)
  D-sedoheptulose 7-phosphate + D-glyceraldehyde 3-phosphate = D-erythrose 4-phosphate + beta-D-fructose 6-phosphate [RHEA:17053]

Sub-pathway: D-ribulose 5-phosphate from D-glucose 6-phosphate (oxidative stage)
Step 1 of 3: glucose-6-phosphate dehydrogenase (NADP(+)) (EC 1.1.1.49); glucose-6-phosphate dehydrogenase [NAD(P)(+)] (EC 1.1.1.363). Genes: ONIVA01G32620 (A0A0E0FS39), ONIVA03G16280 (A0A0E0GLM4), ONIVA04G14690 (A0A0E0H2B4), ONIVA07G09330 (A0A0E0HZD0)
  D-glucose 6-phosphate + NADP(+) = 6-phospho-D-glucono-1,5-lactone + NADPH + H(+) [RHEA:15841]
Step 2 of 3: 6-phosphogluconolactonase (EC 3.1.1.31). Genes: ONIVA07G20120 (A0A0E0I3F2), ONIVA08G25670 (A0A0E0IFF4), ONIVA09G18300 (A0A0E0IMP6), ONIVA10G20170 (A0A0E0IW39)
  6-phospho-D-glucono-1,5-lactone + H2O = 6-phospho-D-gluconate + H(+) [RHEA:12556]
Step 3 of 3: phosphogluconate dehydrogenase (NADP(+)-dependent, decarboxylating) (EC 1.1.1.44). Genes: ONIVA06G00730 (A0A0E0HJT5), ONIVA11G04950 (A0A0E0IYY2)
  6-phospho-D-gluconate + NADP(+) = D-ribulose 5-phosphate + CO2 + NADPH [RHEA:10116]

Not placed at a step:
Other members. Genes: ONIVA08G03160 (A0A0E0I7B4)
